Organism: Fusobacterium necrogenes. Proteins placed by automatic annotation (unreviewed entries).

Sub-pathway: formate from pyruvate
Step 1 of 1: formate C-acetyltransferase (EC 2.3.1.54). Genes: pflB (NCTC10723_01815, A0A377H0G3)
  formate + acetyl-CoA = pyruvate + CoA [RHEA:11844]

Pathway: pyruvate fermentation (fermentation) in Fusobacterium necrogenes.
